Organism: Lipingzhangella halophila. Proteins placed by automatic annotation (unreviewed entries).

Sub-pathway: (S)-dihydroorotate from bicarbonate
Step 1 of 3: carbamoyl-phosphate synthase (glutamine-hydrolyzing) (EC 6.3.5.5); glutaminase (EC 3.5.1.2). Genes: carA (F4561_001678, A0A7W7RF44)
  hydrogencarbonate + L-glutamine + 2 ATP + H2O = carbamoyl phosphate + L-glutamate + 2 ADP + phosphate + 2 H(+) [RHEA:18633]
  L-glutamine + H2O = L-glutamate + NH4(+) [RHEA:15889]
Step 1 of 3: carbamoyl-phosphate synthase (glutamine-hydrolyzing) (EC 6.3.5.5); carbamoyl-phosphate synthase (ammonia) (EC 6.3.4.16). Genes: carB (F4561_001679, A0A7W7RF51)
  hydrogencarbonate + L-glutamine + 2 ATP + H2O = carbamoyl phosphate + L-glutamate + 2 ADP + phosphate + 2 H(+) [RHEA:18633]
  hydrogencarbonate + NH4(+) + 2 ATP = carbamoyl phosphate + 2 ADP + phosphate + 2 H(+) [RHEA:18029]
Step 2 of 3: aspartate carbamoyltransferase (EC 2.1.3.2). Genes: pyrB (F4561_001676, A0A7W7W1P1)
  carbamoyl phosphate + L-aspartate = N-carbamoyl-L-aspartate + phosphate + H(+) [RHEA:20013]
Step 3 of 3: dihydroorotase (EC 3.5.2.3). Genes: pyrC (F4561_001677, A0A7W7RF54)
  (S)-dihydroorotate + H2O = N-carbamoyl-L-aspartate + H(+) [RHEA:24296]

Sub-pathway: orotate from (S)-dihydroorotate (quinone route)
Step 1 of 1: dihydroorotate dehydrogenase (quinone) (EC 1.3.5.2). Genes: pyrD (F4561_003395, A0A7W7RIF3)
  (S)-dihydroorotate + a quinone = orotate + a quinol [RHEA:30187]

Sub-pathway: UMP from orotate
Step 1 of 2: orotate phosphoribosyltransferase (EC 2.4.2.10). Genes: pyrE (F4561_005968, A0A7W7RN70)
  orotidine 5'-phosphate + diphosphate = orotate + 5-phospho-alpha-D-ribose 1-diphosphate [RHEA:10380]
Step 2 of 2: orotidine-5'-phosphate decarboxylase (EC 4.1.1.23). Genes: pyrF (F4561_001682, A0A7W7RF64)
  orotidine 5'-phosphate + H(+) = UMP + CO2 [RHEA:11596]

Not placed at a step:
Member. Genes: pyrD (F4561_001681, A0A7W7RF80)
  (S)-dihydroorotate + A = orotate + AH2 [RHEA:18073]

Pathway: UMP biosynthesis via de novo pathway (pyrimidine metabolism) in Lipingzhangella halophila.
